A KEGG organism pathway
Organism: Marivirga tractuosa (Prokaryotes > Bacteria > Bacteroidota > Marivirga)
Derived from the reference map by orthology, which does not show that the pathway is active here.

## Reaction sequence 1
1. 5-Phospho-alpha-D-ribose 1-diphosphate + L-Glutamine => 5-Phosphoribosylamine. 5-Phosphoribosylamine + Diphosphate + L-Glutamate <=> L-Glutamine + 5-Phospho-alpha-D-ribose 1-diphosphate + H2O (R01072, EC 2.4.2.14). Catalysed by amidophosphoribosyltransferase: Ftrac_1569.
2. 5-Phosphoribosylamine => 5'-Phosphoribosylglycinamide. ATP + 5-Phosphoribosylamine + Glycine <=> ADP + Orthophosphate + 5'-Phosphoribosylglycinamide (R04144, EC 6.3.4.13). Catalysed by phosphoribosylamine---glycine ligase: Ftrac_3346.
3. 5'-Phosphoribosylglycinamide => 5'-Phosphoribosyl-N-formylglycinamide. 10-Formyltetrahydrofolate + 5'-Phosphoribosylglycinamide <=> Tetrahydrofolate + 5'-Phosphoribosyl-N-formylglycinamide (R04325, EC 2.1.2.2). Catalysed by phosphoribosylglycinamide formyltransferase 1: Ftrac_2358.
4. 5'-Phosphoribosyl-N-formylglycinamide => 2-(Formamido)-N1-(5'-phosphoribosyl)acetamidine. ATP + 5'-Phosphoribosyl-N-formylglycinamide + L-Glutamine + H2O <=> ADP + Orthophosphate + 2-(Formamido)-N1-(5'-phosphoribosyl)acetamidine + L-Glutamate (R04463, EC 6.3.5.3). Catalysed by phosphoribosylformylglycinamidine synthase: Ftrac_0549.
5. 2-(Formamido)-N1-(5'-phosphoribosyl)acetamidine => Aminoimidazole ribotide. ATP + 2-(Formamido)-N1-(5'-phosphoribosyl)acetamidine <=> ADP + Orthophosphate + Aminoimidazole ribotide (R04208, EC 6.3.3.1). Catalysed by phosphoribosylformylglycinamidine cyclo-ligase: Ftrac_2021.
6. Aminoimidazole ribotide => 5-Carboxyamino-1-(5-phospho-D-ribosyl)imidazole. ATP + Aminoimidazole ribotide + HCO3- <=> ADP + Orthophosphate + 5-Carboxyamino-1-(5-phospho-D-ribosyl)imidazole (R07404, EC 6.3.4.18). Catalysed by 5-(carboxyamino)imidazole ribonucleotide synthase: Ftrac_2581.
7. 5-Carboxyamino-1-(5-phospho-D-ribosyl)imidazole <=> 1-(5-Phospho-D-ribosyl)-5-amino-4-imidazolecarboxylate (R07405, EC 5.4.99.18). Catalysed by 5-(carboxyamino)imidazole ribonucleotide mutase: Ftrac_2582.
8. 1-(5-Phospho-D-ribosyl)-5-amino-4-imidazolecarboxylate <=> 1-(5'-Phosphoribosyl)-5-amino-4-(N-succinocarboxamide)-imidazole. ATP + 1-(5-Phospho-D-ribosyl)-5-amino-4-imidazolecarboxylate + L-Aspartate <=> ADP + Orthophosphate + 1-(5'-Phosphoribosyl)-5-amino-4-(N-succinocarboxamide)-imidazole (R04591, EC 6.3.2.6). Catalysed by phosphoribosylaminoimidazole-succinocarboxamide synthase: Ftrac_1528.
9. 1-(5'-Phosphoribosyl)-5-amino-4-(N-succinocarboxamide)-imidazole <=> 1-(5'-Phosphoribosyl)-5-amino-4-imidazolecarboxamide. 1-(5'-Phosphoribosyl)-5-amino-4-(N-succinocarboxamide)-imidazole <=> Fumarate + 1-(5'-Phosphoribosyl)-5-amino-4-imidazolecarboxamide (R04559, EC 4.3.2.2). Catalysed by adenylosuccinate lyase: Ftrac_3746.
10. 1-(5'-Phosphoribosyl)-5-amino-4-imidazolecarboxamide => 1-(5'-Phosphoribosyl)-5-formamido-4-imidazolecarboxamide. 10-Formyltetrahydrofolate + 1-(5'-Phosphoribosyl)-5-amino-4-imidazolecarboxamide <=> Tetrahydrofolate + 1-(5'-Phosphoribosyl)-5-formamido-4-imidazolecarboxamide (R04560, EC 2.1.2.3). Catalysed by phosphoribosylaminoimidazolecarboxamide formyltransferase / IMP cyclohydrolase: Ftrac_2257.
11. 1-(5'-Phosphoribosyl)-5-formamido-4-imidazolecarboxamide <=> IMP. IMP + H2O <=> 1-(5'-Phosphoribosyl)-5-formamido-4-imidazolecarboxamide (R01127, EC 3.5.4.10). Catalysed by phosphoribosylaminoimidazolecarboxamide formyltransferase / IMP cyclohydrolase: Ftrac_2257.

## Reaction sequence 2
1. IMP => Xanthosine 5'-phosphate. IMP + NAD+ + H2O <=> Xanthosine 5'-phosphate + NADH + H+ (R01130, EC 1.1.1.205). Catalysed by IMP dehydrogenase: Ftrac_2373.
2. Xanthosine 5'-phosphate => GMP. ATP + Xanthosine 5'-phosphate + Ammonia <=> AMP + Diphosphate + GMP (R01230, EC 6.3.5.2). Catalysed by GMP synthase (glutamine-hydrolysing): Ftrac_3641. Alternatively: ATP + Xanthosine 5'-phosphate + L-Glutamine + H2O <=> AMP + Diphosphate + GMP + L-Glutamate (R01231, EC 6.3.5.2). Catalysed by GMP synthase (glutamine-hydrolysing): Ftrac_3641.
3. GMP <=> GDP. ATP + GMP <=> ADP + GDP (R00332, EC 2.7.4.8). Catalysed by guanylate kinase: Ftrac_1822.
4. GDP <=> GTP. ATP + GDP <=> ADP + GTP (R00330, EC 2.7.4.6). Catalysed by nucleoside-diphosphate kinase: Ftrac_2529.

## Reaction sequence 3
1. IMP => N6-(1,2-Dicarboxyethyl)-AMP. GTP + IMP + L-Aspartate <=> GDP + Orthophosphate + N6-(1,2-Dicarboxyethyl)-AMP (R01135, EC 6.3.4.4). Catalysed by adenylosuccinate synthase: Ftrac_1133.
2. N6-(1,2-Dicarboxyethyl)-AMP => AMP. N6-(1,2-Dicarboxyethyl)-AMP <=> Fumarate + AMP (R01083, EC 4.3.2.2). Catalysed by adenylosuccinate lyase: Ftrac_3746.
3. AMP <=> ADP. ATP + AMP <=> 2 ADP (R00127, EC 2.7.4.3). Catalysed by adenylate kinase: Ftrac_1938, Ftrac_0249.
4. ADP <=> ATP. ATP + NDP <=> ADP + Nucleoside triphosphate (R00331, EC 2.7.4.6). Catalysed by nucleoside-diphosphate kinase: Ftrac_2529.

## Reaction sequence 4
1. ADP => dADP. dADP + Thioredoxin disulfide + H2O <=> Thioredoxin + ADP (R02017, EC 1.17.4.1). Catalysed by ribonucleoside-diphosphate reductase alpha chain: Ftrac_1814; ribonucleoside-diphosphate reductase beta chain: Ftrac_1815.
2. dADP <=> dATP. ATP + dADP <=> ADP + dATP (R01137, EC 2.7.4.6). Catalysed by nucleoside-diphosphate kinase: Ftrac_2529.
3. New starting compound: GDP => dGDP. dGDP + Thioredoxin disulfide + H2O <=> GDP + Thioredoxin (R02019, EC 1.17.4.1). Catalysed by ribonucleoside-diphosphate reductase alpha chain: Ftrac_1814; ribonucleoside-diphosphate reductase beta chain: Ftrac_1815.
4. dGDP <=> dGTP. ATP + dGDP <=> ADP + dGTP (R01857, EC 2.7.4.6). Catalysed by nucleoside-diphosphate kinase: Ftrac_2529.
5. New starting compound: CDP => dCDP. dCDP + Thioredoxin disulfide + H2O <=> Thioredoxin + CDP (R02024, EC 1.17.4.1). Catalysed by ribonucleoside-diphosphate reductase alpha chain: Ftrac_1814; ribonucleoside-diphosphate reductase beta chain: Ftrac_1815.
6. dCDP => dCTP. ATP + dCDP <=> ADP + dCTP (R02326, EC 2.7.4.6). Catalysed by nucleoside-diphosphate kinase: Ftrac_2529.
7. New starting compound: UDP => dUDP. dUDP + Thioredoxin disulfide + H2O <=> Thioredoxin + UDP (R02018, EC 1.17.4.1). Catalysed by ribonucleoside-diphosphate reductase alpha chain: Ftrac_1814; ribonucleoside-diphosphate reductase beta chain: Ftrac_1815.
8. dUDP => dUTP. ATP + dUDP <=> ADP + dUTP (R02331, EC 2.7.4.6). Catalysed by nucleoside-diphosphate kinase: Ftrac_2529.

## Reaction sequence 5 (genes listed for only part of it)
1. GMP => Guanosine. GMP + H2O <=> Guanosine + Orthophosphate (R01227, EC 3.1.3.5). Catalysed by 5'/3'-nucleotidase: Ftrac_0928.
2. Guanosine <=> Guanine. Guanosine + Orthophosphate <=> Guanine + alpha-D-Ribose 1-phosphate (R02147, EC 2.4.2.1). Catalysed by purine-nucleoside phosphorylase: Ftrac_3112.
3. Guanine => Xanthine. Reaction R01676. No gene is listed for this step.
4. Xanthine => Urate. Reaction R02103 or R02107. No gene is listed for this step.

## Further reactions
- IMP => Inosine. IMP + H2O <=> Inosine + Orthophosphate (R01126, EC 3.1.3.5). Catalysed by 5'/3'-nucleotidase: Ftrac_0928.
- AMP => Adenosine. AMP + H2O <=> Adenosine + Orthophosphate (R00183, EC 3.1.3.5). Catalysed by 5'/3'-nucleotidase: Ftrac_0928.
- Inosine <=> Hypoxanthine. Inosine + Orthophosphate <=> Hypoxanthine + alpha-D-Ribose 1-phosphate (R01863, EC 2.4.2.1). Catalysed by purine-nucleoside phosphorylase: Ftrac_3112.
- D-Ribose 5-phosphate => 5-Phospho-alpha-D-ribose 1-diphosphate. ATP + D-Ribose 5-phosphate <=> AMP + 5-Phospho-alpha-D-ribose 1-diphosphate (R01049, EC 2.7.6.1). Catalysed by ribose-phosphate pyrophosphokinase: Ftrac_2070, Ftrac_2682, Ftrac_0551.
- 1-(5'-Phosphoribosyl)-5-amino-4-imidazolecarboxamide <=> 5-Amino-4-imidazolecarboxyamide. 1-(5'-Phosphoribosyl)-5-amino-4-imidazolecarboxamide + Diphosphate <=> 5-Amino-4-imidazolecarboxyamide + 5-Phospho-alpha-D-ribose 1-diphosphate (R04378, EC 2.4.2.7). Catalysed by adenine phosphoribosyltransferase: Ftrac_2806.
- AMP => Adenine. AMP + H2O <=> Adenine + D-Ribose 5-phosphate (R00182, EC 3.2.2.4). Catalysed by AMP nucleosidase: Ftrac_1028.
- Hypoxanthine => IMP. IMP + Diphosphate <=> Hypoxanthine + 5-Phospho-alpha-D-ribose 1-diphosphate (R01132, EC 2.4.2.8). Catalysed by hypoxanthine phosphoribosyltransferase: Ftrac_1937.
- Adenine <=> Deoxyadenosine. Deoxyadenosine + Orthophosphate <=> Adenine + 2-Deoxy-D-ribose 1-phosphate (R02557, EC 2.4.2.1). Catalysed by purine-nucleoside phosphorylase: Ftrac_3112.
- Deoxyadenosine => dAMP. ATP + Deoxyadenosine <=> ADP + dAMP (R02089, EC 2.7.1.76). Catalysed by deoxyadenosine/deoxycytidine kinase: Ftrac_2782.
- dAMP <=> dADP. ATP + dAMP <=> ADP + dADP (R01547, EC 2.7.4.3). Catalysed by adenylate kinase: Ftrac_1938, Ftrac_0249.
- dAMP <=> Deoxyadenosine. dAMP + H2O <=> Deoxyadenosine + Orthophosphate (R02088, EC 3.1.3.5). Catalysed by 5'/3'-nucleotidase: Ftrac_0928.
- Deoxyinosine <=> Hypoxanthine. Deoxyinosine + Orthophosphate <=> Hypoxanthine + 2-Deoxy-D-ribose 1-phosphate (R02748, EC 2.4.2.1). Catalysed by purine-nucleoside phosphorylase: Ftrac_3112.
- AMP <=> Adenine. AMP + Diphosphate <=> Adenine + 5-Phospho-alpha-D-ribose 1-diphosphate (R00190, EC 2.4.2.7). Catalysed by adenine phosphoribosyltransferase: Ftrac_2806.
- Adenosine <=> Adenine. Adenosine + Orthophosphate <=> Adenine + alpha-D-Ribose 1-phosphate (R01561, EC 2.4.2.1). Catalysed by purine-nucleoside phosphorylase: Ftrac_3112.
- Xanthine => Xanthosine 5'-phosphate. Xanthosine 5'-phosphate + Diphosphate <=> Xanthine + 5-Phospho-alpha-D-ribose 1-diphosphate (R02142, EC 2.4.2.8). Catalysed by hypoxanthine phosphoribosyltransferase: Ftrac_1937.
- Xanthosine 5'-phosphate => Xanthosine. Xanthosine 5'-phosphate + H2O <=> Xanthosine + Orthophosphate (R02719, EC 3.1.3.5). Catalysed by 5'/3'-nucleotidase: Ftrac_0928.
- Xanthosine <=> Xanthine. Xanthosine + Orthophosphate <=> Xanthine + alpha-D-Ribose 1-phosphate (R02297, EC 2.4.2.1). Catalysed by purine-nucleoside phosphorylase: Ftrac_3112.
- ATP => 3',5'-Cyclic AMP. ATP <=> 3',5'-Cyclic AMP + Diphosphate (R00089, EC 4.6.1.1). Catalysed by adenylate cyclase: Ftrac_1305.
- ATP => dATP. ATP + Formate <=> dATP + CO2 + H2O (R11634, EC 1.1.98.6). Catalysed by ribonucleoside-triphosphate reductase (formate): Ftrac_2731.
- Guanine => GMP. GMP + Diphosphate <=> Guanine + 5-Phospho-alpha-D-ribose 1-diphosphate (R01229, EC 2.4.2.8). Catalysed by hypoxanthine phosphoribosyltransferase: Ftrac_1937.
- dGTP => dGMP. dGTP + H2O <=> dGMP + Diphosphate (R01855, EC 3.6.1.-). Catalysed by XTP/dITP diphosphohydrolase: Ftrac_2534.
- dGMP <=> Deoxyguanosine. dGMP + H2O <=> Deoxyguanosine + Orthophosphate (R01968, EC 3.1.3.5). Catalysed by 5'/3'-nucleotidase: Ftrac_0928.
- dGMP <=> dGDP. ATP + dGMP <=> ADP + dGDP (R02090, EC 2.7.4.8). Catalysed by guanylate kinase: Ftrac_1822.
- N6-Succino-2-amino-2'-deoxyadenylate => dZMP. N6-Succino-2-amino-2'-deoxyadenylate <=> dZMP + Fumarate (R12851, EC 4.3.2.2). Catalysed by adenylosuccinate lyase: Ftrac_3746.
- dZMP => dZDP. dZMP + ATP <=> dZDP + ADP (R12852, EC 2.7.4.8). Catalysed by guanylate kinase: Ftrac_1822.
- dZDP => dZTP. dZDP + ATP <=> dZTP + ADP (R12853, EC 2.7.4.6). Catalysed by nucleoside-diphosphate kinase: Ftrac_2529.
- Deoxyguanosine <=> Guanine. Deoxyguanosine + Orthophosphate <=> Guanine + 2-Deoxy-D-ribose 1-phosphate (R01969, EC 2.4.2.1). Catalysed by purine-nucleoside phosphorylase: Ftrac_3112.
- dGTP => Deoxyguanosine. dGTP + H2O <=> Deoxyguanosine + Triphosphate (R01856, EC 3.1.5.1). Catalysed by dGTPase: Ftrac_2393.
- GTP => Guanosine 3'-diphosphate 5'-triphosphate. ATP + GTP <=> AMP + Guanosine 3'-diphosphate 5'-triphosphate (R00429, EC 2.7.6.5). Catalysed by GTP diphosphokinase / guanosine-3',5'-bis(diphosphate) 3'-diphosphatase: Ftrac_1136.
- Guanosine 3'-diphosphate 5'-triphosphate <=> Guanosine 3',5'-bis(diphosphate). Guanosine 3'-diphosphate 5'-triphosphate + H2O <=> Guanosine 3',5'-bis(diphosphate) + Orthophosphate (R03409, EC 3.6.1.11, 3.6.1.40). Catalysed by exopolyphosphatase / guanosine-5'-triphosphate,3'-diphosphate pyrophosphatase: Ftrac_3205, Ftrac_3065.
- Guanosine 3',5'-bis(diphosphate) <=> GDP. Guanosine 3',5'-bis(diphosphate) + H2O <=> GDP + Diphosphate (R00336, EC 3.1.7.2). Catalysed by GTP diphosphokinase / guanosine-3',5'-bis(diphosphate) 3'-diphosphatase: Ftrac_1136.
- GTP => 3',5'-Cyclic GMP. GTP <=> 3',5'-Cyclic GMP + Diphosphate (R00434, EC 4.6.1.1). Catalysed by adenylate cyclase: Ftrac_1305.
- GTP => dGTP. GTP + Formate <=> dGTP + CO2 + H2O (R11633, EC 1.1.98.6). Catalysed by ribonucleoside-triphosphate reductase (formate): Ftrac_2731.
- ITP => IDP. ITP + H2O <=> IDP + Orthophosphate (R00719, EC 3.6.1.73). Catalysed by inosine/xanthosine triphosphatase: Ftrac_3465.
- IDP <=> ITP. ATP + IDP <=> ADP + ITP (R00722, EC 2.7.4.6). Catalysed by nucleoside-diphosphate kinase: Ftrac_2529.
- ITP => IMP. ITP + H2O <=> IMP + Diphosphate (R00720, EC 3.6.1.66). Catalysed by XTP/dITP diphosphohydrolase: Ftrac_2534.
- ADP-ribose => D-Ribose 5-phosphate. ADP-ribose + H2O <=> AMP + D-Ribose 5-phosphate (R01054, EC 3.6.1.13, 3.6.1.-). Catalysed by ADP-ribose diphosphatase: Ftrac_0076.
- alpha-D-Ribose 1-phosphate <=> D-Ribose 5-phosphate (R01057, EC 5.4.2.2). Catalysed by phosphoglucomutase: Ftrac_0765.
- XTP => Xanthosine 5'-phosphate. XTP + H2O <=> Xanthosine 5'-phosphate + Diphosphate (R02720, EC 3.6.1.66). Catalysed by XTP/dITP diphosphohydrolase: Ftrac_2534.
- dIDP <=> dITP. ATP + dIDP <=> ADP + dITP (R03530, EC 2.7.4.6). Catalysed by nucleoside-diphosphate kinase: Ftrac_2529.
- dITP => 2'-Deoxyinosine 5'-phosphate. dITP + H2O <=> 2'-Deoxyinosine 5'-phosphate + Diphosphate (R03531, EC 3.6.1.66). Catalysed by XTP/dITP diphosphohydrolase: Ftrac_2534.
- 3'-AMP => Adenosine. 3'-AMP + H2O <=> Adenosine + Orthophosphate (R01562, EC 3.1.3.6). Catalysed by 5'/3'-nucleotidase: Ftrac_0928.
- Guanosine 3'-phosphate => Guanosine. Guanosine 3'-phosphate + H2O <=> Guanosine + Orthophosphate (R02148, EC 3.1.3.6). Catalysed by 5'/3'-nucleotidase: Ftrac_0928.
- Sulfate => Adenylyl sulfate. ATP + Sulfate <=> Diphosphate + Adenylyl sulfate (R00529, EC 2.7.7.4). Catalysed by sulfate adenylyltransferase subunit 1: Ftrac_2437; sulfate adenylyltransferase subunit 2: Ftrac_2435.
- Adenylyl sulfate => 3'-Phosphoadenylyl sulfate. ATP + Adenylyl sulfate <=> ADP + 3'-Phosphoadenylyl sulfate (R00509, EC 2.7.1.25). Catalysed by adenylylsulfate kinase: Ftrac_2434.

The pathway described above: Purine metabolism - Marivirga tractuosa
KEGG pathway mtt00230
Class: Metabolism > Nucleotide metabolism

## Modules complete in this genome
- De novo purine biosynthesis, PRPP + glutamine => IMP (M00048)
- Adenine ribonucleotide biosynthesis, IMP => ADP,ATP (M00049)
- Guanine ribonucleotide biosynthesis, IMP => GDP,GTP (M00050)
- Deoxyribonucleotide biosynthesis, ADP/GDP/CDP/UDP => dATP/dGTP/dCTP/dUTP (M00053)
- PRPP biosynthesis, ribose-5P => PRPP (M00005)
